Glycine biosynthesis in Nonlabens xylanidelens

Class: Amino-acid biosynthesis. Proteins placed by automatic annotation (unreviewed entries).

Sub-pathway: glycine from L-serine
Step 1 of 1: glycine hydroxymethyltransferase (EC 2.1.2.1). Genes: glyA (LY01_02510, A0A2S6IG84)
  (6R)-5,10-methylene-5,6,7,8-tetrahydrofolate + glycine + H2O = (6S)-5,6,7,8-tetrahydrofolate + L-serine [RHEA:15481]
